Pathway: Arginine and proline metabolism - Paenibacillus lutimineralis
KEGG pathway plut00330
Organism: Paenibacillus lutimineralis (Prokaryotes > Bacteria > Bacilli > Paenibacillus)
Derived from the reference map by orthology, which does not show that the pathway is active here.
Class: Metabolism > Amino acid metabolism

[Polyamine biosynthesis, arginine => agmatine => putrescine => spermidine (module M00133, complete in this genome)]
1. L-Arginine => Agmatine. L-Arginine <=> Agmatine + CO2 (R00566, EC 4.1.1.19). Catalysed by arginine decarboxylase: EI981_09060, EI981_15575.
2. Agmatine => Putrescine. Agmatine + H2O <=> Putrescine + Urea (R01157, EC 3.5.3.11). Catalysed by agmatinase: speB (EI981_00550).
3. New starting compound: S-Adenosyl-L-methionine => S-Adenosylmethioninamine. S-Adenosyl-L-methionine + H+ <=> S-Adenosylmethioninamine + CO2 (R00178, EC 4.1.1.50). Catalysed by S-adenosylmethionine decarboxylase: EI981_23180.
4. S-Adenosylmethioninamine + Putrescine => Spermidine. S-Adenosylmethioninamine + Putrescine <=> 5'-Methylthioadenosine + Spermidine (R01920, EC 2.5.1.16). Catalysed by spermidine synthase: EI981_00545.

[Proline biosynthesis, glutamate => proline (module M00015, complete in this genome)]
1. L-Glutamate => L-Glutamyl 5-phosphate. ATP + L-Glutamate <=> ADP + L-Glutamyl 5-phosphate (R00239, EC 2.7.2.11). Catalysed by glutamate 5-kinase: EI981_10670.
2. L-Glutamyl 5-phosphate => L-Glutamate 5-semialdehyde. L-Glutamate 5-semialdehyde + Orthophosphate + NADP+ <=> L-Glutamyl 5-phosphate + NADPH + H+ (R03313, EC 1.2.1.41). Catalysed by glutamate-5-semialdehyde dehydrogenase: EI981_10665.
3. L-Glutamate 5-semialdehyde <=> (S)-1-Pyrroline-5-carboxylate. L-Glutamate 5-semialdehyde <=> (S)-1-Pyrroline-5-carboxylate + H2O (R03314). Non-enzymatic.
4. (S)-1-Pyrroline-5-carboxylate <=> L-Proline. L-Proline + NADP+ <=> (S)-1-Pyrroline-5-carboxylate + NADPH + H+ (R01251, EC 1.5.1.2). Catalysed by pyrroline-5-carboxylate reductase: proC (EI981_10660).

[Further reactions]
N4-Acetylaminobutanal => 4-Acetamidobutanoate. N4-Acetylaminobutanal + NAD+ + H2O <=> 4-Acetamidobutanoate + NADH + H+ (R05050, EC 1.2.1.3). Catalysed by aldehyde dehydrogenase (NAD+): EI981_02340.
(S)-1-Pyrroline-5-carboxylate <=> L-Proline. L-Proline + NAD+ <=> (S)-1-Pyrroline-5-carboxylate + NADH + H+ (R01248, EC 1.5.1.2). Catalysed by pyrroline-5-carboxylate reductase: proC.
N(omega)-Hydroxyarginine => Nitric oxide. 2 N(omega)-Hydroxyarginine + Reduced flavodoxin + 2 Oxygen <=> 2 L-Citrulline + 2 Nitric oxide + Oxidized flavodoxin + 2 H2O (R11713, EC 1.14.14.47). Catalysed by nitric-oxide synthase, bacterial: EI981_21220.
4-Guanidinobutanamide => 4-Guanidinobutanoate. 4-Guanidinobutanamide + H2O <=> 4-Guanidinobutanoate + Ammonia (R03180, EC 3.5.1.4). Catalysed by amidase: EI981_17250.
L-Arginine => N(omega)-Hydroxyarginine. 2 L-Arginine + 2 Reduced flavodoxin + 2 Oxygen <=> 2 N(omega)-Hydroxyarginine + 2 Oxidized flavodoxin + 2 H2O (R11712, EC 1.14.14.47). Catalysed by nitric-oxide synthase, bacterial: EI981_21220.
4-Aminobutyraldehyde => 4-Aminobutanoate. 4-Aminobutyraldehyde + NADP+ + H2O <=> 4-Aminobutanoate + NADPH + H+ (R01986, EC 1.2.1.3). Catalysed by aldehyde dehydrogenase (NAD+): EI981_02340.
4-Aminobutyraldehyde => 4-Aminobutanoate. 4-Aminobutyraldehyde + NAD+ + H2O <=> 4-Aminobutanoate + NADH + H+ (R02549, EC 1.2.1.3). Catalysed by aldehyde dehydrogenase (NAD+): EI981_02340.
Putrescine => N-Acetylputrescine. Acetyl-CoA + Putrescine <=> CoA + N-Acetylputrescine (R01154, EC 2.3.1.57). Catalysed by diamine N-acetyltransferase: EI981_03950, EI981_20260, EI981_20460, EI981_20475.
Agmatine => N1-[(S)-3-amino-3-carboxypropyl]agmatine. N1-[(S)-3-amino-3-carboxypropyl]agmatine + NADP+ + H2O <=> Agmatine + L-Aspartate 4-semialdehyde + NADPH + H+ (R13291, EC 1.5.1.55). Catalysed by carboxyaminopropylagmatine dehydrogenase: EI981_01370.
N1-[(S)-3-amino-3-carboxypropyl]agmatine => N1-(3-Aminopropyl)agmatine. N1-[(S)-3-amino-3-carboxypropyl]agmatine <=> N1-(3-Aminopropyl)agmatine + CO2 (R13284, EC 4.1.1.127). Catalysed by carboxyaminopropylagmatine decarboxylase: nspC (EI981_01365).
Creatinine <=> Creatine. Creatinine + H2O <=> Creatine (R01884, EC 3.5.2.10). Catalysed by creatinine amidohydrolase: EI981_16440.
Creatinine => N-Methylhydantoin. Creatinine + H2O <=> N-Methylhydantoin + Ammonia (R02922, EC 3.5.4.21). Catalysed by cytosine/creatinine deaminase: EI981_00640, EI981_21100.
N-Methylhydantoin <=> N-Carbamoylsarcosine. ATP + N-Methylhydantoin + 2 H2O <=> ADP + Orthophosphate + N-Carbamoylsarcosine (R03187, EC 3.5.2.14). Catalysed by N-methylhydantoinase A: EI981_05545.
L-1-Pyrroline-3-hydroxy-5-carboxylate => Hydroxyproline. Hydroxyproline + NAD+ <=> L-1-Pyrroline-3-hydroxy-5-carboxylate + NADH + H+ (R03291, EC 1.5.1.2). Catalysed by pyrroline-5-carboxylate reductase: proC.
L-1-Pyrroline-3-hydroxy-5-carboxylate => Hydroxyproline. Hydroxyproline + NADP+ <=> L-1-Pyrroline-3-hydroxy-5-carboxylate + NADPH + H+ (R03293, EC 1.5.1.2). Catalysed by pyrroline-5-carboxylate reductase: proC.

[Compounds on the reference map, across all species]
Peptide; S-Adenosyl-L-methionine; Pyruvate; L-Glutamate; Glyoxylate; L-Arginine; L-Ornithine; Urea; Putrescine; L-Proline; Agmatine; Sarcosine; p-Coumaroyl-CoA; Creatine; Spermidine; 4-Aminobutanoate; Feruloyl-CoA; 5-Aminopentanoate; N-Carbamoylputrescine; L-Aspartate 4-semialdehyde; Nitric oxide; 4-Aminobutyraldehyde; Guanidinoacetate; Spermine; D-Proline; Creatinine; Homocarnosine; 1,3-Diaminopropane; 4-Guanidinobutanoate; N-Carbamoylsarcosine; 5-Amino-2-oxopentanoic acid; S-Adenosylmethioninamine; Hydroxyproline; L-Glutamate 5-semialdehyde; N-Acetyl-L-glutamate 5-semialdehyde; Nopaline; Phosphocreatine; N-Methylhydantoin; 4-Guanidinobutanal; N-Acetylputrescine; 4-Acetamidobutanoate; 4-Guanidinobutanamide; Phosphoguanidinoacetate; L-Glutamyl 5-phosphate; N2-Succinyl-L-arginine; Norspermidine; N2-Succinyl-L-ornithine; 1-Pyrroline-2-carboxylate; 5-Guanidino-2-oxopentanoate; (S)-1-Pyrroline-5-carboxylate; Octopine; L-1-Pyrroline-3-hydroxy-5-carboxylate; trans-3-Hydroxy-L-proline; N-Succinyl-L-glutamate; N-Succinyl-L-glutamate 5-semialdehyde; N(omega)-Hydroxyarginine; N4-Acetylaminobutanal; L-4-Hydroxyglutamate semialdehyde; L-Arginine phosphate; (4R)-4-Hydroxy-2-oxoglutarate; L-erythro-4-Hydroxyglutamate; Feruloylputrescine; gamma-L-Glutamylputrescine; gamma-Glutamyl-gamma-aminobutyraldehyde; 4-(L-gamma-Glutamylamino)butanoate; Carboxyspermidine; Carboxynorspermidine; p-Coumaroylputrescine; cis-3-Hydroxy-L-proline; N1-(3-Aminopropyl)agmatine; N1-[(S)-3-amino-3-carboxypropyl]agmatine

[Modules complete in this genome]
Polyamine biosynthesis, arginine => agmatine => putrescine => spermidine (M00133)
Proline biosynthesis, glutamate => proline (M00015)

[Related pathways]
Citrate cycle (TCA cycle); Arginine biosynthesis; Alanine, aspartate and glutamate metabolism; Glycine, serine and threonine metabolism; Cysteine and methionine metabolism; Lysine degradation; beta-Alanine metabolism; D-Amino acid metabolism; Glutathione metabolism; Glyoxylate and dicarboxylate metabolism; Butanoate metabolism; Pantothenate and CoA biosynthesis
